One subsystem of AGORA2 Klebsiella oxytoca ERR2221399, a genome-scale metabolic model of Klebsiella oxytoca ERR2221399, version 2.01: 10 reactions and 14 genes.
Reactions are grouped by the subsystem they have in other AGORA2 strains.

reaction | equation | compartment | EC | gene rule | PMID
Acetyl Coenzyme A C-Acetyltransferase | 2 Acetyl-CoA <=> Acetoacetyl-CoA + Coenzyme A | cytoplasm | 2.3.1.9 | ERR2221399.contigs.RAST.CDS.2791 or ERR2221399.contigs.RAST.CDS.2245 or ERR2221399.contigs.RAST.CDS.674 or ERR2221399.contigs.RAST.CDS.4077 or ERR2221399.contigs.RAST.CDS.2245 or ERR2221399.contigs.RAST.CDS.2791 or ERR2221399.contigs.RAST.CDS.3318 or ERR2221399.contigs.RAST.CDS.674 or ERR2221399.contigs.RAST.CDS.4842 or ERR2221399.contigs.RAST.CDS.4077 | -
anthranilate synthase | chorismate + L-glutamine => anthranilate + L-glutamate + proton + Pyruvate | cytoplasm | 4.1.3.27 | ERR2221399.contigs.RAST.CDS.2520 and ERR2221399.contigs.RAST.CDS.2521 | -
anthranilate phosphoribosyltransferase | anthranilate + 5-Phospho-alpha-D-ribose 1-diphosphate => Diphosphate + N-(5-Phospho-D-ribosyl)anthranilate | cytoplasm | 2.4.2.18 | ERR2221399.contigs.RAST.CDS.2521 | -
phosphoribosylanthranilate isomerase | N-(5-Phospho-D-ribosyl)anthranilate <=> 1-(2-Carboxyphenylamino)-1-deoxy-D-ribulose 5-phosphate | cytoplasm | 5.3.1.24 | ERR2221399.contigs.RAST.CDS.2522 | -
indole-3-glycerol-phosphate synthase | 1-(2-Carboxyphenylamino)-1-deoxy-D-ribulose 5-phosphate + proton => C-(3-Indolyl)-glycerol 3-phosphate + Carbon dioxide + Water | cytoplasm | 4.1.1.48 | ERR2221399.contigs.RAST.CDS.2522 | -
tryptophan synthase (indoleglycerol phosphate) | C-(3-Indolyl)-glycerol 3-phosphate + L-serine => Glyceraldehyde 3-phosphate + Water + L-tryptophan | cytoplasm | 4.2.1.20 | (ERR2221399.contigs.RAST.CDS.4625 or ERR2221399.contigs.RAST.CDS.2523) and (ERR2221399.contigs.RAST.CDS.4626 or ERR2221399.contigs.RAST.CDS.2524) | -
(1S,2R)-1-C-(indol-3-yl)glycerol 3-phosphate | C-(3-Indolyl)-glycerol 3-phosphate <=> Glyceraldehyde 3-phosphate + Indole | cytoplasm | 4.2.1.20 | (ERR2221399.contigs.RAST.CDS.2524 or ERR2221399.contigs.RAST.CDS.4626) and (ERR2221399.contigs.RAST.CDS.2523 or ERR2221399.contigs.RAST.CDS.4625) | -
tryptophan synthase (indole) | Indole + L-serine => Water + L-tryptophan | cytoplasm | 4.2.1.122, 4.2.1.20 | (ERR2221399.contigs.RAST.CDS.4626 or ERR2221399.contigs.RAST.CDS.2524) and (ERR2221399.contigs.RAST.CDS.4625 or ERR2221399.contigs.RAST.CDS.2523) | -
Tryptophanase (L-tryptophan) irreversible | Water + L-tryptophan => Indole + Ammonium + Pyruvate | cytoplasm | - | ERR2221399.contigs.RAST.CDS.3923 | -
anthranilate synthase 2 | chorismate + Ammonium => anthranilate + Water + proton + Pyruvate | cytoplasm | 4.1.3.27 | ERR2221399.contigs.RAST.CDS.2521 and ERR2221399.contigs.RAST.CDS.2520 | -

Genes: ERR2221399.contigs.RAST.CDS.2791, ERR2221399.contigs.RAST.CDS.2245, ERR2221399.contigs.RAST.CDS.674, ERR2221399.contigs.RAST.CDS.4077, ERR2221399.contigs.RAST.CDS.3318, ERR2221399.contigs.RAST.CDS.4842, ERR2221399.contigs.RAST.CDS.2521, ERR2221399.contigs.RAST.CDS.2520, ERR2221399.contigs.RAST.CDS.2522, ERR2221399.contigs.RAST.CDS.3923, ERR2221399.contigs.RAST.CDS.4625, ERR2221399.contigs.RAST.CDS.2523, ERR2221399.contigs.RAST.CDS.4626, ERR2221399.contigs.RAST.CDS.2524

Subsystem: Tryptophan metabolism